Organism: Gluconacetobacter aggeris. Proteins placed by automatic annotation (unreviewed entries).

Sub-pathway: S-adenosyl-L-methionine from L-methionine
Step 1 of 1: methionine adenosyltransferase (EC 2.5.1.6). Genes: metK (HLH36_02360, A0A7W4IQJ0)
  L-methionine + ATP + H2O = S-adenosyl-L-methionine + phosphate + diphosphate [RHEA:21080]

Pathway: S-adenosyl-L-methionine biosynthesis (amino-acid biosynthesis) in Gluconacetobacter aggeris.
